Glycerolipid metabolism - Epilithonimonas vandammei
KEGG pathway eva00561
Organism: Epilithonimonas vandammei (Prokaryotes > Bacteria > Bacteroidota > Epilithonimonas)
Projected from a reference pathway through KEGG orthologs, so not all of it need apply to this organism.
Only part of this genome's gene assignments is listed here.
Class: Metabolism > Lipid metabolism

## Reactions
Glycerol => sn-Glycerol 3-phosphate. ATP + Glycerol <=> ADP + sn-Glycerol 3-phosphate (R00847, EC 2.7.1.30). Catalysed by glycerol kinase: glpK (EIB75_02580).
